Pathway: Teichoic acid biosynthesis - Mannheimia varigena USDA-ARS-USMARC-1312
KEGG pathway mvg00552
Organism: Mannheimia varigena USDA-ARS-USMARC-1312 (Prokaryotes > Bacteria > other Gammaproteobacteria > Mannheimia)
Genes are placed on KEGG's reference pathway by orthology. The organism may not use every step.
Class: Metabolism > Glycan biosynthesis and metabolism

Teichoic acids (TAs) are a class of cell surface glycopolymers found in the cell wall of Gram-positive bacteria. They are anionic polymers consisting of glycerol phosphate (GroP) or ribitol phosphate (RboP) repeat units linked by phosphodiester bonds. There are two types of teichoic acids: wall teichoic acid (WTA), which is attached to peptidoglycan by a disaccharide linkage unit, and lipoteichoic acid (LTA), which is attached to the plasma membrane by the Glc-DAG anchor. The repat units of both WTA and LTA may further be modified by glycosyl residues and/or D-alanine esters, generating structural variations.

## Reactions
  UDP-N-acetyl-D-glucosamine + di-trans,poly-cis-Undecaprenyl phosphate => N-Acetyl-alpha-D-glucosaminyl-diphospho-ditrans,octacis-undecaprenol. UDP-N-acetyl-D-glucosamine + di-trans,poly-cis-Undecaprenyl phosphate <=> N-Acetyl-alpha-D-glucosaminyl-diphospho-ditrans,octacis-undecaprenol + UMP (R12859, EC 2.7.8.33). Catalysed by UDP-GlcNAc:undecaprenyl-phosphate/decaprenyl-phosphate GlcNAc-1-phosphate transferase: X874_18220.
